Organism: Telluria aromaticivorans. Proteins placed by automatic annotation (unreviewed entries).

Member: UDP-N-acetylglucosamine diphosphorylase (EC 2.7.7.23); glucosamine-1-phosphate N-acetyltransferase (EC 2.3.1.157). Genes: glmU (HGB41_18595, A0A7Y2K1N1)
  N-acetyl-alpha-D-glucosamine 1-phosphate + UTP + H(+) = UDP-N-acetyl-alpha-D-glucosamine + diphosphate [RHEA:13509]
  alpha-D-glucosamine 1-phosphate + acetyl-CoA = N-acetyl-alpha-D-glucosamine 1-phosphate + CoA + H(+) [RHEA:13725]
Member: UDP-3-O-(3-hydroxymyristoyl)glucosamine N-acyltransferase (EC 2.3.1.191). Genes: lpxD (HGB41_01875, A0A7Y2JVF0)
  a UDP-3-O-[(3R)-3-hydroxyacyl]-alpha-D-glucosamine + a (3R)-hydroxyacyl-[ACP] = a UDP-2-N,3-O-bis[(3R)-3-hydroxyacyl]-alpha-D-glucosamine + holo-[ACP] + H(+) [RHEA:53836]
Member: lipid-A-disaccharide synthase (EC 2.4.1.182). Genes: lpxB (HGB41_01860, A0A7Y2JXV2)
  a lipid X + a UDP-2-N,3-O-bis[(3R)-3-hydroxyacyl]-alpha-D-glucosamine = a lipid A disaccharide + UDP + H(+) [RHEA:67828]

Pathway: LPS lipid A biosynthesis (bacterial outer membrane biogenesis) in Telluria aromaticivorans.
